A6HTK2
Organism: Rattus norvegicus (translated from human by orthology)
Identifier: A6HTK2

Regulation collected from pathway and interaction resources:
A0A0G2JSI8 regulates transcription of A6HTK2 [HTRIdb; PMID 20610535]
Foxp3 regulates transcription of A6HTK2 [HTRIdb; PMID 20554955]
Transcription factors without a cited paper, each regulates transcription of A6HTK2: A0A8I5ZY95 [JASPAR, RegNetwork, TRED, DoRothEA confidence C]